Organism: Aethionema arabicum
Source: PlantRegMap
Method: promoter scan with the factor's binding motif, no further support

Genes with the motif in their promoter (1317):
AA100G00008, AA1029G00003, AA102G00014, AA102G00015, AA102G00049, AA102G00050, AA102G00052, AA102G00106, AA102G00125, AA102G00129, AA102G00131, AA102G00140, AA102G00212, AA102G00213, AA102G00214, AA102G00220, AA102G00230, AA102G00246, AA102G00331, AA102G00341, AA102G00342, AA104G00003, AA104G00007, AA105G00003, AA105G00013,
AA105G00025, AA105G00033, AA106G00015, AA107G00003, AA109G00013, AA10G00017, AA10G00018, AA10G00042, AA10G00048, AA10G00078, AA10G00099, AA10G00109, AA10G00119, AA10G00161, AA10G00171, AA10G00200, AA10G00202, AA10G00211, AA10G00223, AA10G00239, AA10G00274, AA10G00275, AA10G00293, AA10G00350, AA10G00412,
AA10G00416, AA10G00438, AA10G00439, AA10G00440, AA10G00489, AA10G00491, AA1105G00001, AA110G00002, AA110G00013, AA113G00008, AA113G00012, AA114G00009, AA1162G00001, AA1165G00001, AA1165G00002, AA116G00010, AA1173G00002, AA118G00014, AA118G00020, AA118G00026, AA118G00028, AA118G00044, AA118G00054, AA118G00063, AA118G00067,
AA119G00002, AA119G00012, AA11G00025, AA11G00042, AA11G00058, AA11G00068, AA11G00077, AA11G00085, AA11G00112, AA120G00004, AA121G00007, AA121G00013, AA122G00003, AA1237G00001, AA123G00016, AA123G00037, AA123G00038, AA123G00039, AA123G00040, AA123G00041, AA123G00042, AA123G00043, AA123G00044, AA123G00045, AA123G00046,
AA123G00047, AA123G00066, AA123G00079, AA123G00081, AA123G00178, AA127G00014, AA128G00005, AA12G00061, AA12G00066, AA12G00091, AA12G00093, AA12G00096, AA12G00098, AA12G00113, AA12G00132, AA12G00133, AA12G00169, AA12G00172, AA12G00177, AA12G00194, AA12G00204, AA12G00206, AA12G00207, AA12G00218, AA131G00012,
AA131G00021, AA131G00047, AA131G00059, AA131G00072, AA132G00006, AA132G00007, AA1332G00002, AA134G00002, AA134G00004, AA134G00007, AA134G00014, AA134G00016, AA134G00022, AA134G00023, AA134G00043, AA136G00005, AA137G00003, AA139G00004, AA13G00001, AA13G00005, AA13G00026, AA13G00036, AA13G00038, AA13G00039, AA13G00044,
AA13G00084, AA13G00093, AA13G00115, AA13G00136, AA13G00137, AA140G00001, AA140G00004, AA140G00005, AA142G00002, AA145G00006, AA145G00014, AA145G00015, AA1469G00001, AA148G00002, AA14G00006, AA14G00027, AA14G00042, AA14G00057, AA14G00073, AA14G00076, AA14G00103, AA151G00003, AA1538G00001, AA154G00006, AA156G00004,
AA1584G00001, AA15G00009, AA15G00039, AA15G00069, AA15G00070, AA15G00071, AA15G00100, AA15G00119, AA15G00126, AA15G00142, AA15G00144, AA15G00155, AA15G00157, AA15G00166, AA15G00171, AA15G00188, AA15G00194, AA15G00200, AA15G00268, AA15G00310, AA15G00322, AA160G00007, AA162G00004, AA163G00011, AA168G00011,
AA168G00033, AA168G00039, AA169G00012, AA16G00015, AA16G00021, AA16G00023, AA16G00025, AA16G00035, AA16G00041, AA16G00043, AA16G00093, AA16G00098, AA16G00102, AA16G00108, AA16G00109, AA16G00112, AA16G00133, AA170G00003, AA171G00005, AA172G00009, AA176G00005, AA17G00041, AA17G00067, AA17G00072, AA17G00093,
AA17G00099, AA17G00126, AA17G00129, AA17G00134, AA183G00004, AA184G00001, AA187G00004, AA189G00002, AA18G00019, AA18G00020, AA18G00059, AA18G00064, AA18G00075, AA18G00114, AA18G00120, AA18G00138, AA18G00156, AA18G00161, AA18G00179, AA18G00223, AA18G00230, AA18G00239, AA18G00243, AA192G00001, AA1938G00001,
AA1972G00001, AA1972G00002, AA1980G00001, AA1980G00002, AA198G00020, AA198G00025, AA19G00003, AA19G00005, AA19G00054, AA19G00062, AA19G00108, AA19G00112, AA19G00113, AA19G00130, AA19G00170, AA19G00174, AA19G00191, AA19G00209, AA19G00217, AA19G00218, AA19G00235, AA19G00236, AA19G00242, AA19G00273, AA19G00275,
AA19G00300, AA19G00321, AA19G00328, AA19G00332, AA19G00472, AA1G00023, AA1G00039, AA1G00061, AA1G00070, AA1G00080, AA1G00085, AA1G00096, AA1G00097, AA1G00113, AA1G00124, AA1G00125, AA1G00128, AA1G00131, AA1G00143, AA1G00146, AA1G00157, AA1G00165, AA200G00003, AA203G00001, AA204G00002,
AA204G00012, AA205G00001, AA205G00006, AA208G00006, AA209G00005, AA20G00009, AA20G00025, AA20G00040, AA20G00046, AA20G00070, AA20G00090, AA20G00099, AA20G00104, AA20G00128, AA210G00005, AA210G00008, AA211G00005, AA219G00009, AA21G00034, AA21G00035, AA21G00036, AA21G00038, AA21G00045, AA21G00053, AA21G00102,
AA21G00104, AA21G00105, AA21G00129, AA21G00160, AA21G00183, AA21G00245, AA21G00264, AA21G00282, AA21G00293, AA21G00295, AA21G00322, AA21G00352, AA21G00379, AA21G00391, AA21G00400, AA21G00419, AA21G00444, AA21G00451, AA21G00455, AA21G00459, AA21G00486, AA21G00487, AA21G00540, AA21G00549, AA21G00566,
AA21G00570, AA221G00006, AA221G00007, AA221G00008, AA224G00007, AA226G00005, AA228G00008, AA228G00021, AA228G00023, AA22G00021, AA22G00069, AA22G00074, AA237G00001, AA237G00004, AA23G00016, AA23G00037, AA23G00072, AA23G00075, AA23G00098, AA23G00101, AA240G00002, AA240G00004, AA240G00007, AA240G00009, AA244G00009,
AA245G00008, AA246G00005, AA24G00015, AA24G00032, AA24G00035, AA24G00048, AA253G00004, AA255G00006, AA25G00034, AA25G00052, AA25G00056, AA25G00075, AA25G00084, AA25G00160, AA25G00161, AA262G00003, AA263G00002, AA263G00004, AA268G00004, AA26G00002, AA26G00018, AA26G00044, AA26G00068, AA26G00080, AA26G00081,
AA26G00108, AA26G00115, AA26G00130, AA26G00131, AA26G00134, AA26G00170, AA26G00263, AA26G00295, AA26G00334, AA26G00336, AA26G00342, AA26G00343, AA26G00345, AA26G00348, AA26G00349, AA26G00350, AA26G00358, AA26G00359, AA26G00371, AA26G00376, AA26G00419, AA26G00427, AA26G00470, AA26G00494, AA26G00533,
AA26G00540, AA26G00541, AA26G00562, AA26G00575, AA26G00576, AA26G00614, AA26G00633, AA26G00644, AA26G00652, AA26G00667, AA26G00707, AA26G00708, AA26G00709, AA26G00710, AA26G00732, AA26G00763, AA26G00791, AA26G00804, AA26G00812, AA26G00815, AA26G00816, AA271G00008, AA272G00001, AA274G00003, AA279G00002,
AA27G00014, AA27G00061, AA27G00063, AA27G00068, AA27G00179, AA27G00195, AA27G00204, AA27G00216, AA283G00007, AA285G00002, AA287G00003, AA28G00011, AA28G00026, AA28G00030, AA28G00039, AA290G00002, AA295G00001, AA299G00001, AA29G00007, AA29G00019, AA29G00035, AA29G00036, AA29G00101, AA29G00113, AA29G00192,
AA29G00193, AA29G00222, AA29G00227, AA29G00242, AA29G00251, AA29G00258, AA29G00273, AA29G00278, AA29G00303, AA2G00036, AA2G00083, AA2G00090, AA2G00096, AA2G00103, AA2G00160, AA2G00162, AA2G00164, AA2G00188, AA2G00191, AA2G00194, AA2G00209, AA2G00212, AA302G00002, AA30G00033, AA30G00046,
AA30G00071, AA30G00159, AA30G00201, AA30G00203, AA30G00255, AA30G00273, AA30G00285, AA30G00335, AA30G00339, AA30G00346, AA30G00350, AA30G00359, AA30G00376, AA311G00004, AA312G00011, AA31G00079, AA31G00080, AA31G00085, AA31G00104, AA31G00135, AA31G00215, AA31G00216, AA31G00229, AA31G00250, AA31G00310,
AA31G00333, AA31G00395, AA31G00413, AA31G00425, AA31G00434, AA31G00435, AA31G00448, AA31G00454, AA31G00468, AA31G00476, AA31G00503, AA31G00510, AA31G00511, AA31G00555, AA31G00560, AA31G00600, AA31G00606, AA31G00610, AA31G00632, AA31G00658, AA31G00666, AA31G00687, AA31G00724, AA31G00748, AA31G00767,
AA31G00769, AA31G00781, AA31G00835, AA31G00858, AA31G00860, AA31G00869, AA31G00883, AA31G00884, AA328G00002, AA32G00001, AA32G00008, AA32G00026, AA32G00027, AA32G00075, AA32G00105, AA32G00114, AA32G00123, AA32G00147, AA32G00148, AA32G00149, AA32G00168, AA32G00175, AA32G00201, AA32G00220, AA32G00224,
AA32G00243, AA32G00266, AA32G00286, AA32G00356, AA32G00368, AA32G00376, AA32G00379, AA32G00392, AA32G00409, AA32G00429, AA32G00433, AA32G00438, AA32G00444, AA32G00462, AA32G00475, AA32G00479, AA32G00491, AA32G00497, AA32G00501, AA32G00527, AA32G00529, AA32G00534, AA32G00539, AA32G00594, AA32G00617,
AA32G00622, AA32G00628, AA32G00629, AA32G00630, AA32G00639, AA32G00649, AA32G00731, AA32G00734, AA32G00748, AA32G00752, AA32G00791, AA32G00792, AA32G00836, AA32G00842, AA32G00855, AA32G00863, AA32G00867, AA32G00874, AA32G00916, AA32G00938, AA32G00966, AA32G00984, AA32G01029, AA32G01048, AA32G01064,
AA32G01068, AA32G01073, AA32G01088, AA32G01094, AA32G01114, AA32G01122, AA32G01128, AA32G01144, AA32G01147, AA32G01175, AA32G01179, AA32G01209, AA32G01235, AA332G00005, AA336G00005, AA33G00011, AA33G00035, AA33G00038, AA33G00048, AA33G00050, AA33G00074, AA33G00129, AA33G00160, AA33G00161, AA33G00162,
AA33G00174, AA33G00183, AA33G00193, AA33G00195, AA33G00201, AA33G00217, AA33G00218, AA33G00230, AA33G00240, AA33G00242, AA33G00279, AA33G00299, AA33G00338, AA33G00348, AA33G00353, AA342G00001, AA342G00004, AA347G00001, AA347G00006, AA34G00009, AA34G00012, AA351G00003, AA35G00006, AA35G00032, AA35G00037,
AA35G00072, AA35G00080, AA368G00001, AA36G00012, AA36G00013, AA36G00033, AA36G00034, AA36G00035, AA36G00054, AA36G00056, AA36G00058, AA370G00001, AA375G00001, AA37G00029, AA37G00089, AA37G00145, AA37G00148, AA37G00157, AA37G00164, AA37G00178, AA37G00191, AA37G00192, AA380G00002, AA38G00001, AA38G00002,
AA38G00011, AA38G00097, AA394G00008, AA395G00002, AA397G00001, AA399G00002, AA39G00009, AA39G00014, AA39G00024, AA39G00032, AA39G00058, AA39G00084, AA39G00087, AA39G00095, AA39G00101, AA39G00142, AA39G00143, AA39G00178, AA39G00180, AA39G00188, AA39G00191, AA39G00221, AA39G00272, AA39G00288, AA39G00344,
AA39G00367, AA39G00368, AA39G00375, AA39G00384, AA39G00385, AA39G00391, AA39G00397, AA39G00421, AA39G00427, AA39G00441, AA39G00444, AA39G00446, AA39G00469, AA39G00489, AA39G00503, AA39G00530, AA39G00534, AA39G00543, AA39G00560, AA39G00573, AA39G00574, AA39G00591, AA39G00605, AA39G00626, AA39G00644,
AA39G00652, AA39G00671, AA39G00714, AA39G00719, AA39G00736, AA39G00779, AA39G00790, AA39G00802, AA39G00809, AA3G00003, AA3G00032, AA3G00037, AA3G00067, AA3G00071, AA3G00077, AA3G00105, AA3G00136, AA3G00156, AA3G00161, AA3G00164, AA3G00166, AA3G00169, AA3G00180, AA3G00184, AA3G00189,
AA3G00190, AA3G00215, AA3G00220, AA3G00221, AA3G00227, AA3G00262, AA3G00272, AA40G00018, AA40G00049, AA40G00052, AA40G00053, AA40G00118, AA40G00174, AA40G00197, AA40G00221, AA40G00225, AA40G00238, AA40G00245, AA40G00269, AA40G00286, AA40G00403, AA40G00421, AA40G00425, AA40G00434, AA40G00435,
AA40G00439, AA40G00440, AA40G00450, AA40G00472, AA40G00517, AA40G00571, AA40G00588, AA40G00631, AA40G00635, AA40G00652, AA41G00016, AA41G00022, AA41G00030, AA41G00049, AA41G00051, AA420G00005, AA42G00002, AA42G00009, AA42G00015, AA430G00001, AA43G00001, AA43G00005, AA43G00013, AA43G00014, AA43G00017,
AA43G00027, AA43G00029, AA43G00035, AA43G00081, AA43G00082, AA43G00114, AA447G00004, AA44G00001, AA44G00004, AA44G00045, AA44G00065, AA44G00153, AA44G00198, AA44G00213, AA44G00224, AA44G00243, AA44G00269, AA44G00300, AA44G00312, AA44G00336, AA44G00359, AA44G00360, AA44G00408, AA44G00419, AA44G00426,
AA44G00427, AA44G00428, AA44G00430, AA44G00431, AA44G00505, AA44G00567, AA44G00568, AA44G00592, AA44G00625, AA44G00661, AA44G00691, AA44G00716, AA455G00001, AA45G00036, AA462G00003, AA46G00017, AA46G00034, AA46G00088, AA46G00122, AA46G00166, AA46G00182, AA46G00203, AA46G00204, AA47G00013, AA485G00001,
AA48G00022, AA48G00023, AA48G00034, AA491G00007, AA496G00003, AA499G00003, AA49G00036, AA49G00051, AA4G00010, AA4G00041, AA4G00046, AA4G00074, AA4G00097, AA4G00105, AA4G00130, AA4G00132, AA4G00155, AA4G00161, AA4G00173, AA4G00176, AA4G00180, AA4G00205, AA4G00208, AA4G00226, AA4G00232,
AA4G00233, AA4G00259, AA4G00300, AA4G00312, AA4G00335, AA503G00003, AA50G00016, AA50G00059, AA51G00033, AA51G00036, AA529G00004, AA52G00015, AA52G00056, AA52G00064, AA539G00002, AA53G00001, AA53G00004, AA53G00040, AA53G00041, AA53G00043, AA53G00054, AA53G00218, AA53G00219, AA53G00235, AA53G00240,
AA53G00332, AA53G00335, AA53G00339, AA53G00352, AA53G00356, AA53G00362, AA53G00366, AA53G00392, AA53G00395, AA53G00428, AA53G00435, AA53G00437, AA53G00455, AA53G00459, AA53G00473, AA53G00481, AA53G00494, AA53G00519, AA53G00555, AA53G00556, AA53G00566, AA53G00567, AA53G00570, AA53G00575, AA53G00581,
AA53G00598, AA53G00601, AA53G00651, AA53G00679, AA53G00717, AA53G00720, AA53G00721, AA53G00728, AA53G00730, AA53G00751, AA53G00771, AA53G00774, AA53G00807, AA53G00820, AA53G00832, AA53G00859, AA53G00873, AA53G00900, AA53G00902, AA53G00942, AA53G01009, AA53G01011, AA53G01016, AA53G01019, AA53G01050,
AA53G01060, AA53G01063, AA53G01074, AA53G01089, AA53G01126, AA53G01140, AA53G01161, AA53G01213, AA53G01244, AA53G01270, AA53G01285, AA53G01290, AA53G01329, AA53G01396, AA53G01397, AA53G01401, AA53G01409, AA54G00002, AA54G00007, AA54G00016, AA54G00028, AA54G00059, AA54G00079, AA54G00096, AA54G00103,
AA54G00105, AA54G00116, AA54G00121, AA54G00143, AA54G00178, AA54G00182, AA54G00200, AA54G00221, AA54G00241, AA54G00245, AA54G00312, AA54G00322, AA54G00348, AA54G00356, AA54G00407, AA557G00001, AA55G00030, AA55G00039, AA55G00060, AA55G00067, AA56G00019, AA56G00031, AA56G00038, AA56G00039, AA56G00040,
AA56G00043, AA56G00067, AA56G00078, AA578G00001, AA57G00001, AA57G00009, AA57G00041, AA57G00060, AA57G00065, AA57G00068, AA57G00070, AA57G00085, AA57G00086, AA57G00126, AA57G00152, AA57G00164, AA57G00187, AA57G00196, AA57G00208, AA57G00216, AA57G00241, AA57G00262, AA57G00264, AA57G00272, AA57G00306,
AA57G00307, AA57G00333, AA57G00365, AA57G00382, AA57G00384, AA57G00445, AA57G00468, AA57G00500, AA58G00012, AA59G00017, AA59G00018, AA59G00019, AA5G00053, AA5G00060, AA5G00077, AA5G00091, AA5G00108, AA5G00144, AA5G00166, AA5G00167, AA5G00198, AA5G00199, AA5G00280, AA606G00002, AA606G00004,
AA60G00010, AA60G00014, AA60G00034, AA60G00042, AA60G00058, AA60G00099, AA60G00127, AA60G00134, AA60G00165, AA60G00166, AA60G00170, AA60G00182, AA60G00194, AA60G00279, AA61G00061, AA61G00072, AA61G00085, AA61G00086, AA61G00094, AA61G00130, AA61G00135, AA61G00136, AA61G00160, AA61G00163, AA61G00170,
AA61G00176, AA61G00177, AA61G00221, AA61G00251, AA61G00252, AA61G00295, AA61G00313, AA61G00403, AA61G00413, AA61G00414, AA61G00417, AA61G00418, AA61G00426, AA61G00433, AA61G00458, AA61G00489, AA61G00500, AA61G00520, AA61G00558, AA61G00629, AA61G00644, AA61G00655, AA61G00669, AA61G00670, AA61G00673,
AA61G00675, AA61G00680, AA62G00005, AA62G00006, AA62G00015, AA62G00067, AA633G00001, AA63G00027, AA63G00032, AA63G00033, AA64G00025, AA65G00025, AA65G00060, AA65G00074, AA65G00083, AA65G00084, AA65G00094, AA65G00123, AA65G00146, AA65G00204, AA65G00206, AA65G00210, AA65G00260, AA65G00286, AA65G00307,
AA65G00335, AA65G00337, AA66G00022, AA679G00002, AA67G00037, AA68G00032, AA69G00006, AA69G00011, AA69G00026, AA69G00033, AA6G00006, AA6G00080, AA6G00093, AA6G00127, AA6G00135, AA6G00143, AA6G00153, AA6G00188, AA6G00217, AA6G00220, AA6G00233, AA6G00249, AA6G00331, AA6G00341, AA70G00004,
AA70G00016, AA70G00020, AA731G00001, AA73G00003, AA73G00010, AA740G00002, AA746G00001, AA74G00013, AA74G00020, AA74G00023, AA74G00028, AA75G00006, AA75G00015, AA766G00001, AA76G00014, AA77G00017, AA77G00027, AA78G00002, AA78G00012, AA78G00034, AA79G00046, AA7G00014, AA7G00031, AA7G00060, AA7G00070,
AA7G00083, AA7G00097, AA816G00003, AA81G00012, AA81G00030, AA81G00056, AA81G00062, AA82G00020, AA83G00011, AA83G00021, AA84G00016, AA858G00005, AA86G00007, AA86G00009, AA87G00007, AA87G00047, AA87G00073, AA87G00078, AA87G00095, AA87G00112, AA87G00134, AA87G00174, AA87G00185, AA87G00186, AA87G00198,
AA87G00201, AA87G00228, AA87G00253, AA87G00273, AA87G00288, AA87G00289, AA87G00301, AA87G00313, AA87G00315, AA87G00319, AA87G00335, AA87G00353, AA87G00366, AA87G00370, AA87G00379, AA88G00008, AA89G00031, AA89G00046, AA8G00005, AA8G00043, AA8G00057, AA8G00065, AA8G00090, AA8G00095, AA8G00148,
AA8G00154, AA8G00179, AA8G00197, AA8G00208, AA8G00217, AA8G00236, AA8G00256, AA8G00280, AA8G00330, AA8G00331, AA8G00334, AA91G00004, AA91G00005, AA93G00016, AA93G00022, AA93G00023, AA93G00030, AA93G00075, AA93G00079, AA93G00089, AA93G00105, AA93G00119, AA93G00163, AA93G00177, AA93G00192,
AA93G00193, AA93G00205, AA93G00231, AA93G00256, AA93G00280, AA94G00018, AA96G00042, AA96G00043, AA96G00068, AA96G00090, AA96G00102, AA96G00106, AA96G00107, AA96G00108, AA96G00109, AA96G00110, AA96G00117, AA96G00119, AA96G00130, AA96G00152, AA96G00162, AA97G00007, AA97G00032, AA97G00034, AA985G00001,
AA98G00004, AA98G00007, AA98G00016, AA996G00002, AA996G00003, AA996G00004, AA9G00079, AA9G00080, AA9G00082, AA9G00093, AA9G00105, AA9G00116, AA9G00130, AA9G00140, AA9G00146, AA9G00148, AA9G00188

Regulon: AA40G00266 targets
